Glutathione biosynthesis in Stutzerimonas kirkiae

Class: Sulfur metabolism. Proteins placed by automatic annotation (unreviewed entries).

Sub-pathway: glutathione from L-cysteine and L-glutamate
Step 1 of 2: glutamate--cysteine ligase (EC 6.3.2.2). Genes: gshA (DNJ96_12675, A0A4V2KCK3)
  L-cysteine + L-glutamate + ATP = gamma-L-glutamyl-L-cysteine + ADP + phosphate + H(+) [RHEA:13285]
Step 2 of 2: glutathione synthase (EC 6.3.2.3). Genes: gshB (DNJ96_06745, A0A4Q9RCQ3)
  gamma-L-glutamyl-L-cysteine + glycine + ATP = glutathione + ADP + phosphate + H(+) [RHEA:13557]
